Thymidylate biosynthesis in Methanosalsum zhilinae DSM 4017

Genome GCF_000217995.1 (Euryarchaeota); 4 of 7 orthologous groups present.

- NrdD, Anaerobic ribonucleoside-triphosphate reductase (COG1328; EC 1.1.98.6): MZHIL_RS01480 (WP_013897597.1, 597 aa), MZHIL_RS08555 (WP_245527586.1, 767 aa)
- Dcd, dCTP deaminase (COG0717; EC 3.5.4.13): MZHIL_RS01345 (WP_013897571.1, 169 aa)
- ThyA, Thymidylate synthase (COG0207; EC 2.1.1.45): MZHIL_RS04375 (WP_245527564.1, 223 aa)
- Tmk, Thymidylate kinase (COG0125; EC 2.7.4.9): MZHIL_RS01945 (WP_013897693.1, 201 aa)
Not found in this genome: Dut (COG0756), Dut2 (COG4508), ThyX (COG1351)
